Ganoderma adspersum CBS 147723 v1.0 (Ganads1)

Carbohydrate-active enzymes of this genome, by CAZy family (JGI protein ids).
Taxonomy ID: 34456
Lineage: cellular organisms; Eukaryota; Opisthokonta; Fungi; Dikarya; Basidiomycota; Agaricomycotina; Agaricomycetes; Agaricomycetes incertae sedis; Polyporales; Polyporaceae; Ganoderma
PMID: 41237045
Glycoside Hydrolases (GH) in 362 proteins; GlycosylTransferases (GT) in 86 proteins; Polysaccharide Lyases (PL) in 15 proteins; Carbohydrate Esterases (CE) in 38 proteins; Auxiliary Activitys (AA) in 125 proteins; Carbohydrate-Binding Modules (CBM) in 82 proteins

GH1 (3): 800988; 477753; 625941
GH2 (5): 775467; 765263; 814685; 874371; 830533
GH3 (16): 838523; 857991; 545573; 691168; 892422; 884632; 658872; 718594; 832553; 832465; 741478; 563736; 744615; 805953; 93829; 832543
GH5 (14): 625779; 673104; 641671; 755092; 871851; 818326; 618385; 13090; 543602; 758466; 629167; 828422; 648934; 873796
GH5+GH5 (1): 899068
GH7 (3): 68986; 673362; 810554
GH9 (1): 752286
GH10 (5): 777909; 850397; 768191; 787814; 540824
GH12 (5): 742767; 644056; 513665; 403521; 553640
GH13 (9): 641477; 673250; 696041; 641469; 641486; 641481; 641420; 578271; 641462
GH13+CBM20 (1): 505044
GH13+GH133 (1): 798529
GH13+GT5 (2): 821320; 812348
GH15 (2): 750190; 644431
GH15+CBM20 (2): 834308; 651848
GH16 (43): 558317; 144474; 689982; 617408; 862075; 230903; 298400; 864294; 764264; 23822; 288597; 786433; 764265; 649032; 874113; 143118; 697750; 877128; 604537; 875438; 515403; 761863; 544850; 689968; 861445; 875698; 515419; 649027; 896599; 510788; 725060; 864297; 79000; 695611; 697757; 879438; 232240; 25690; 686894; 855784; 877130; 570517; 645928
GH16+GH16 (1): 576299
GH17 (3): 695617; 130228; 666099
GH18 (41): 826480; 541253; 607866; 851187; 743516; 807635; 722141; 545776; 731572; 748498; 759066; 876490; 520816; 511063; 743589; 748496; 637067; 511051; 822480; 680063; 536119; 791503; 501660; 739051; 851196; 231062; 747585; 851193; 700521; 641962; 743570; 524154; 541165; 745267; 722147; 747589; 610544; 743517; 552481; 761626; 885260
GH18+CBM5 (13): 877026; 843070; 895722; 748721; 552472; 716738; 497274; 821570; 838134; 877806; 757970; 548675; 748716
GH18+CBM5+CBM5 (1): 876202
GH20 (5): 645842; 744391; 717185; 873564; 548731
GH23 (1): 690492
GH25 (2): 562431; 672414
GH27 (2): 650650; 659053
GH28 (13): 870018; 744411; 540420; 663842; 860723; 880092; 514612; 679658; 626456; 870158; 696835; 627435; 280055
GH30 (2): 904061; 903107
GH31 (7): 452108; 500782; 830628; 500364; 494576; 874387; 840838
GH32 (3): 605305; 541777; 849932
GH35 (16): 814895; 742830; 548024; 865375; 750196; 548015; 453867; 814954; 742828; 865470; 873304; 814884; 548028; 516070; 547987; 814930
GH37 (2): 272030; 548683
GH38 (1): 683329
GH43 (15): 574489; 631012; 874924; 724169; 849300; 638643; 552455; 539470; 667916; 711684; 638909; 625624; 541552; 870131; 667913
GH43+CBM35 (1): 654638
GH45 (3): 742555; 560966; 690423
GH47 (8): 870871; 692617; 797652; 446977; 523394; 650005; 684455; 569189
GH51 (3): 872513; 773129; 757292
GH53 (1): 879210
GH55 (3): 476151; 827791; 527170
GH63 (1): 655012
GH71 (4): 850217; 567722; 542898; 519720
GH72+CBM43 (1): 120085
GH74+CBM1 (1): 879283
GH76 (2): 649080; 740965
GH78 (3): 857021; 748692; 554455
GH78+GH78 (1): 857076
GH79 (12): 758717; 518307; 498249; 751300; 531970; 702597; 759487; 775476; 253370; 758716; 682111; 743023
GH85 (1): 822462
GH88 (1): 638848
GH89 (2): 576039; 523725
GH92 (16): 648724; 876644; 464001; 737848; 557017; 851444; 747634; 463480; 494016; 823871; 511143; 539235; 511128; 511131; 832849; 557025
GH93 (2): 880909; 877396
GH95 (2): 740121; 715438
GH105 (1): 738930
GH115 (7): 901474; 827409; 530278; 758719; 743035; 755687; 755685
GH125 (1): 674216
GH128 (9): 625559; 538899; 870240; 634288; 869825; 780388; 762448; 625501; 517551
GH131 (1): 894160
GH131+CBM1 (1): 689136
GH135 (1): 752290
GH152 (11): 702005; 630947; 630919; 654918; 555005; 443603; 247909; 657872; 828901; 630923; 625422
GH154 (1): 884445
GH195 (1): 55211
GHnc (7): 828428; 567799; 710778; 815223; 643228; 687615; 466981
GT1 (10): 700860; 578874; 700549; 694360; 528677; 700858; 696522; 823316; 823330; 454378
GT2 (15): 168847; 30629; 93514; 666618; 732927; 12773; 830584; 827664; 741554; 709236; 716258; 89160; 836289; 655699; 823375
GT3 (1): 692096
GT4 (4): 638628; 645705; 741483; 901956
GT8 (7): 849011; 567829; 658949; 523580; 755595; 871592; 637667
GT15 (5): 627146; 806516; 626708; 807110; 687926
GT17 (1): 696107
GT20 (3): 875699; 657629; 888836
GT21 (1): 684887
GT22 (5): 745273; 695530; 2105; 883105; 698445
GT24 (1): 781435
GT31 (1): 671962
GT32 (1): 549974
GT33 (1): 451871
GT35 (1): 229940
GT39 (3): 646837; 660494; 680048
GT48 (3): 618104; 1441; 34109
GT49 (1): 818152
GT50 (1): 683659
GT57 (2): 686981; 880534
GT58 (1): 687779
GT59 (1): 690733
GT66 (2): 681120; 697851
GT69 (2): 668345; 715613
GT76 (1): 176239
GT90 (2): 668316; 689730
GTnc (8): 524383; 642953; 711367; 755594; 862085; 872542; 794220; 453192
PL8 (3): 675948; 25580; 894585
PL14 (7): 606765; 741470; 872406; 64502; 629190; 691522; 64496
PL35 (2): 523621; 684897
PL38 (2): 847179; 560486
PL42 (1): 649088
CE1 (1): 560870
CE4 (3): 120058; 765395; 669543
CE8 (3): 904027; 548788; 702839
CE9 (1): 870488
CE12 (1): 646001
CE15 (1): 798695
CE16 (11): 849586; 616032; 541675; 729912; 660658; 828163; 510601; 876446; 541670; 768022; 660655
CE16+CE16 (1): 541655
CEnc (13): 626209; 780362; 627684; 505749; 526049; 835370; 700272; 870023; 4028; 892362; 738166; 761127; 548423
AA1 (19): 812880; 547776; 539933; 650428; 813076; 612703; 831590; 883546; 528598; 495301; 742688; 495767; 661490; 882674; 756185; 505131; 790758; 546860; 547771
AA2 (10): 538833; 822859; 787235; 636777; 648668; 748321; 758173; 636815; 580442; 851394
AA3 (46): 27906; 768887; 843975; 904073; 740161; 878257; 549491; 889179; 801307; 874171; 739106; 903622; 903308; 796789; 534061; 616226; 821353; 21762; 715560; 634169; 879209; 491267; 634085; 533344; 832654; 877103; 678449; 877120; 465331; 758589; 561443; 70992; 498443; 543005; 796799; 687674; 752048; 665243; 896694; 453372; 544351; 559190; 810941; 751144; 821384; 879788
AA3+AA3 (1): 565645
AA5 (16): 49703; 798879; 872506; 889924; 798855; 799047; 799076; 545892; 872505; 799067; 448386; 798940; 714715; 547401; 606914; 574813
AA6 (2): 728007; 679739
AA7 (5): 556287; 561166; 845388; 556276; 561139
AA8+AA3 (1): 532621
AA8+CBM1 (1): 482415
AA9 (18): 456565; 876634; 714982; 649010; 900938; 724705; 580779; 728900; 504714; 713044; 715176; 890081; 733742; 816732; 706585; 743758; 550470; 550514
AA9+CBM1 (1): 639574
AA14 (4): 887551; 562902; 629589; 494958
CBM1 (2): 158818; 622167
CBM1+CE1 (1): 31703
CBM1+CE15 (1): 871942
CBM1+CE16 (1): 630556
CBM1+GH10 (2): 857134; 857131
CBM1+GH27 (1): 648764
CBM1+GH3 (1): 767677
CBM1+GH5 (4): 686444; 495219; 535282; 820338
CBM1+GH6 (1): 902571
CBM5 (1): 548407
CBM12 (2): 651653; 860323
CBM13 (18): 709917; 818373; 697857; 627617; 710371; 485024; 709915; 626264; 761030; 709912; 100101; 869969; 627602; 603354; 761031; 737906; 627621; 760763
CBM13+CBM13 (4): 709955; 737908; 710332; 738205
CBM18+GH16 (1): 259534
CBM21 (2): 718260; 64307
CBM48 (1): 692540
CBM48+GH13 (1): 23999
CBM50 (3): 718152; 651924; 650580
CBM50+CBM50 (4): 658215; 236755; 746926; 894031
CBM50+CBM50+CBM50+CBM50+CBM50 (1): 890697
CBM50+CBM50+CBM50+CBM50+CBM50+CBM50+CBM50 (1): 547561
CBMnc (6): 627503; 626388; 444645; 176365; 539833; 869991